Protein lipoylation via endogenous pathway in [Emmonsia] crescens

Class: Protein modification. Proteins placed by automatic annotation (unreviewed entries).

Sub-pathway: protein N(6)-(lipoyl)lysine from octanoyl-[acyl-carrier-protein]
Step 1 of 2: lipoyl(octanoyl) transferase (EC 2.3.1.181). Genes: GX50_08720 (A0A2B7Z3Q7)
  octanoyl-[ACP] + L-lysyl-[protein] = N(6)-octanoyl-L-lysyl-[protein] + holo-[ACP] + H(+) [RHEA:17665]
Step 2 of 2: lipoyl synthase (EC 2.8.1.8). Genes: GX50_02342 (A0A2B7ZNM9)
  [[Fe-S] cluster scaffold protein carrying a second [4Fe-4S](2+) cluster] + N(6)-octanoyl-L-lysyl-[protein] + 2 oxidized [2Fe-2S]-[ferredoxin] + 2 S-adenosyl-L-methionine + 4 H(+) = [[Fe-S] cluster scaffold protein] + N(6)-[(R)-dihydrolipoyl]-L-lysyl-[protein] + 4 Fe(3+) + 2 hydrogen sulfide + 2 5'-deoxyadenosine + 2 L-methionine + 2 reduced [2Fe-2S]-[ferredoxin] [RHEA:16585]
